Glutathione metabolism - Pseudogemmatithrix spongiicola
KEGG pathway pspc00480
Organism: Pseudogemmatithrix spongiicola (Prokaryotes > Bacteria > Gemmatimonadota > Pseudogemmatithrix)
The steps and any description are KEGG's general ones. This genome's genes are matched to them by orthology.
Only part of this genome's gene assignments is listed here.
Class: Metabolism > Metabolism of other amino acids

Reactions:
* Glutathione => Glutathione disulfide. Hydrogen peroxide + 2 Glutathione <=> Glutathione disulfide + 2 H2O (R00274, EC 1.11.1.9). Catalysed by glutathione peroxidase: Strain318_002889.
* NADP+ => NADPH. Isocitrate + NADP+ <=> 2-Oxoglutarate + CO2 + NADPH + H+ (R00267, EC 1.1.1.42). Catalysed by isocitrate dehydrogenase: icd (Strain318_001545).
